Pyridoxal 5'-phosphate salvage in Erwinia tasmaniensis Et1/99

Class: Cofactor metabolism. Proteins placed by automatic annotation (unreviewed entries).

Sub-pathway: pyridoxal 5'-phosphate from pyridoxal
Step 1 of 1: pyridoxal kinase (EC 2.7.1.35). Genes: pdxY (ETA_17860, B2VET3)
  pyridoxal + ATP = pyridoxal 5'-phosphate + ADP + H(+) [RHEA:10224]
